Glyoxylate and dicarboxylate metabolism - Legionella spiritensis
KEGG pathway lss00630
Organism: Legionella spiritensis (Prokaryotes > Bacteria > other Gammaproteobacteria > Legionella)
Derived from the reference map by orthology, which does not show that the pathway is active here.
Class: Metabolism > Carbohydrate metabolism

Glyoxylate cycle (module M00012, partly present):
1. Acetyl-CoA + Oxaloacetate <=> Citrate. Citrate + CoA <=> Acetyl-CoA + H2O + Oxaloacetate (R00351, EC 2.3.3.1). Catalysed by citrate synthase: gltA_1 (NCTC12082_00411).
2. Citrate <=> cis-Aconitate. Citrate <=> cis-Aconitate + H2O (R01325, EC 4.2.1.3). Catalysed by aconitate hydratase: hacA (NCTC12082_02478), acnA (NCTC12082_00820).
3. cis-Aconitate <=> Isocitrate. Isocitrate <=> cis-Aconitate + H2O (R01900, EC 4.2.1.3). Catalysed by aconitate hydratase: hacA, acnA.
4. Isocitrate => Glyoxylate. Reaction R00479. No gene is listed for this step.
5. Acetyl-CoA + Glyoxylate => (S)-Malate. Reaction R00472 or R00473 then R10612. No gene is listed for this step.
6. (S)-Malate <=> Oxaloacetate. (S)-Malate + NAD+ <=> Oxaloacetate + NADH + H+ (R00342, EC 1.1.1.37). Catalysed by malate dehydrogenase: mdh (NCTC12082_02637).

Further reactions:
  Acetyl-CoA => Acetoacetyl-CoA. 2 Acetyl-CoA <=> CoA + Acetoacetyl-CoA (R00238, EC 2.3.1.9). Catalysed by acetyl-CoA C-acetyltransferase: paaJ (NCTC12082_02859), yfcY (NCTC12082_00256), pcaF (NCTC12082_00374).
  Acetoacetyl-CoA => (R)-3-Hydroxybutanoyl-CoA. (R)-3-Hydroxybutanoyl-CoA + NADP+ <=> Acetoacetyl-CoA + NADPH + H+ (R01977, EC 1.1.1.36). Catalysed by acetoacetyl-CoA reductase: fabG_5 (NCTC12082_01707), fabG_6 (NCTC12082_01769), fabG_2 (NCTC12082_00837).
  2-Phosphoglycolate => Glycolate. 2-Phosphoglycolate + H2O <=> Glycolate + Orthophosphate (R01334, EC 3.1.3.18). Catalysed by phosphoglycolate phosphatase: NCTC12082_02816.
  Hydrogen peroxide => Oxygen. 2 Hydrogen peroxide <=> Oxygen + 2 H2O (R00009, EC 1.11.1.6). Catalysed by catalase: katA (NCTC12082_02940).
  Glycine => L-Serine. 5,10-Methylenetetrahydrofolate + Glycine + H2O <=> Tetrahydrofolate + L-Serine (R00945, EC 2.1.2.1). Catalysed by glycine hydroxymethyltransferase: glyA (NCTC12082_02900).
  Glycine => Ammonia. Glycine + Tetrahydrofolate + NAD+ <=> 5,10-Methylenetetrahydrofolate + Ammonia + CO2 + NADH + H+ (R01221, EC 1.4.1.27). Catalysed by glycine cleavage system P protein (glycine dehydrogenase) subunit 1: gcsA (NCTC12082_02165); glycine cleavage system P protein (glycine dehydrogenase) subunit 2: gcsB (NCTC12082_02163); dihydrolipoyl dehydrogenase: lpdA (NCTC12082_00734); glycine cleavage system T protein (aminomethyltransferase): gcvT (NCTC12082_02167); glycine cleavage system H protein: gcvH (NCTC12082_02166).
  Formate <=> CO2. Formate + NAD+ <=> H+ + CO2 + NADH (R00519, EC 1.17.1.9). Catalysed by formate dehydrogenase: NCTC12082_01276.
  L-Glutamate => L-Glutamine. ATP + L-Glutamate + Ammonia <=> ADP + Orthophosphate + L-Glutamine (R00253, EC 6.3.1.2). Catalysed by glutamine synthetase: glnA_1 (NCTC12082_00550), glnA_2 (NCTC12082_01340).
  Acetate => Acetyl-CoA. ATP + Acetate + CoA <=> AMP + Diphosphate + Acetyl-CoA (R00235, EC 6.2.1.1). Catalysed by acetyl-CoA synthetase: acs (NCTC12082_02179).
  4-Hydroxy-2-oxoglutarate <=> Pyruvate + Glyoxylate (R00470, EC 4.1.3.42). Catalysed by 2-dehydro-3-deoxyphosphogluconate aldolase / (4S)-4-hydroxy-2-oxoglutarate aldolase: eda_1 (NCTC12082_00098), eda_2 (NCTC12082_00935).

Modules complete in this genome:
  Glycine cleavage system (M00621)
